Organism: Brachypodium distachyon
Source: MapMan bin assignment (PLAZA 5.0)

Genes assigned to this bin (1):
- LOC100827961 (xanthine dehydrogenase)

MapMan bin: Nucleotide metabolism > purines > catabolism > xanthine dehydrogenase (XDH)
Identifier: 6.1.5.4
Parent bin: Nucleotide metabolism > purines > catabolism
